Organism: Brassica oleracea
Source: MapMan bin assignment (PLAZA 5.0)

Genes assigned to this bin (5):
BolC1t02902H, BolC7t43043H, BolC7t45104H, BolC7t45105H, BolC9t54059H

MapMan bin: Cell wall organisation > lignin > monolignol glycosylation and deglycosylation > coniferyl-alcohol glucosyltransferase
Identifier: 21.6.3.1
Parent bin: Cell wall organisation > lignin > monolignol glycosylation and deglycosylation
